Organism: Petrimonas mucosa. Proteins placed by automatic annotation (unreviewed entries).

Member: glycine hydroxymethyltransferase (EC 2.1.2.1). Genes: glyA 1 (ING2E5A_0858, A0A1G4G572), glyA 3 (ING2E5A_2556, A0A1G4GA01)
  (6R)-5,10-methylene-5,6,7,8-tetrahydrofolate + glycine + H2O = (6S)-5,6,7,8-tetrahydrofolate + L-serine [RHEA:15481]
Member: methylenetetrahydrofolate reductase (NADH) (EC 1.5.1.54); methylenetetrahydrofolate reductase [NAD(P)H] (EC 1.5.1.20). Genes: metF (ING2E5A_1323, A0A1G4G6L2)
  (6S)-5-methyl-5,6,7,8-tetrahydrofolate + NAD(+) = (6R)-5,10-methylene-5,6,7,8-tetrahydrofolate + NADH + H(+) [RHEA:19821]
Member: formate--tetrahydrofolate ligase (EC 6.3.4.3). Genes: fhs (ING2E5A_1472, A0A1G4G6Y4)
  (6S)-5,6,7,8-tetrahydrofolate + formate + ATP = (6R)-10-formyltetrahydrofolate + ADP + phosphate [RHEA:20221]
Member: methenyltetrahydrofolate cyclohydrolase (EC 3.5.4.9); methylenetetrahydrofolate dehydrogenase (NADP(+)) (EC 1.5.1.5). Genes: folD (ING2E5A_2206, A0A1G4G8Y8)
  (6R)-5,10-methenyltetrahydrofolate + H2O = (6R)-10-formyltetrahydrofolate + H(+) [RHEA:23700]
  (6R)-5,10-methylene-5,6,7,8-tetrahydrofolate + NADP(+) = (6R)-5,10-methenyltetrahydrofolate + NADPH [RHEA:22812]

Pathway: tetrahydrofolate interconversion (one-carbon metabolism) in Petrimonas mucosa.
